Glycolysis / Gluconeogenesis in Methanococcus vannielii SB
Subsystem of KBase model GCF_000017165.1, a genome-scale metabolic model of Methanococcus vannielii SB. It holds 14 reactions and 17 genes.
The model file names no subsystems; reactions are grouped by the subsystem or pathway that their identifiers have in BiGG, VMH, KEGG or MetaCyc, so a group may be only a fragment of its pathway.

1. ATP:pyruvate 2-O-phosphotransferase, EC 2.7.1.40
   ATP + Pyruvate <=> ADP + Phosphoenolpyruvate + H+  (cytosol)
   Genes: pyk
   KEGG R00200

2. 2-phospho-D-glycerate hydro-lyase (phosphoenolpyruvate-forming), EC 4.2.1.11
   2-Phospho-D-glycerate <=> H2O + Phosphoenolpyruvate  (cytosol)
   Genes: eno and MEVAN_RS03280
   KEGG R00658

3. glycogen synthase (ADPGlc), EC 2.4.1.21
   ADPglucose + glycogen(n-1) <=> ADP + Glycogen  (cytosol)
   Genes: MEVAN_RS03085

4. 2-Phospho-D-glycerate 2,3-phosphomutase, EC 5.4.2.1, 5.4.2.11, 5.4.2.12
   2-Phospho-D-glycerate <=> 3-Phosphoglycerate  (cytosol)
   Genes: MEVAN_RS07185 or (MEVAN_RS05750 and MEVAN_RS03825 and MEVAN_RS07575)
   KEGG R01518

5. D-glyceraldehyde-3-phosphate:ferredoxin oxidoreductase, EC 1.2.7.5, 1.2.7.6
   H2O + Glyceraldehyde3-phosphate + Oxidizedferredoxin <=> 3 H+ + 3-Phosphoglycerate + Reducedferredoxin  (cytosol)
   Genes: MEVAN_RS01250
   KEGG R07159

6. ATP:3-phospho-D-glycerate 1-phosphotransferase, EC 2.7.2.3
   ATP + 3-Phosphoglycerate <=> ADP + 1,3-Bisphospho-D-glycerate  (cytosol)
   Genes: MEVAN_RS04305
   KEGG R01512

7. D-Glyceraldehyde-3-phosphate:NAD+ oxidoreductase(phosphorylating), EC 1.2.1.12, 1.2.1.59
   NAD + Phosphate + Glyceraldehyde3-phosphate <=> NADH + H+ + 1,3-Bisphospho-D-glycerate  (cytosol)
   Genes: MEVAN_RS06890
   KEGG R01061

8. D-Glyceraldehyde-3-phosphate:NADP+ oxidoreductase(phosphorylating), EC 1.2.1.13, 1.2.1.59
   NADPH + H+ + 1,3-Bisphospho-D-glycerate => NADP + Phosphate + Glyceraldehyde3-phosphate  (cytosol)
   Genes: MEVAN_RS06890
   KEGG R01063

9. D-glyceraldehyde-3-phosphate aldose-ketose-isomerase, EC 5.3.1.1
   Glyceraldehyde3-phosphate <=> Glycerone-phosphate  (cytosol)
   Genes: tpiA
   KEGG R01015

10. Ethanol:NAD+ oxidoreductase, EC 1.1.1.1, 1.1.1.71
   NAD + Ethanol <=> NADH + H+ + Acetaldehyde  (cytosol)
   Genes: ercA
   KEGG R00754

11. pyruvate:thiamin diphosphate acetaldehydetransferase (decarboxylating), EC 1.2.4.1, 2.2.1.6, 4.1.1.1
   Pyruvate + TPP + H+ => CO2 + 2-Hydroxyethyl-ThPP  (cytosol)
   Genes: ilvN and MEVAN_RS07925
   KEGG R00014

12. alpha-D-Glucose 1-phosphate 1,6-phosphomutase, EC 5.4.2.2, 5.4.2.5
   Glucose-1-phosphate <=> D-glucose-6-phosphate  (cytosol)
   Genes: glmM
   KEGG R08639

13. alpha-D-Glucose 6-phosphate ketol-isomerase, EC 5.1.3.15, 5.3.1.9
   D-glucose-6-phosphate <=> beta-D-Glucose 6-phosphate  (cytosol)
   Genes: pgi
   KEGG R02739

14. beta-D-Glucose 6-phosphate ketol-isomerase, EC 5.3.1.9
   beta-D-Glucose 6-phosphate <=> D-fructose-6-phosphate  (cytosol)
   Genes: pgi
   KEGG R03321